Pathway: RNA degradation - Polymorphum gilvum
KEGG pathway pgv03018
Organism: Polymorphum gilvum (Prokaryotes > Bacteria > Alphaproteobacteria > Polymorphum)
Projected from a reference pathway through KEGG orthologs, so not all of it need apply to this organism.
Class: Genetic Information Processing > Folding, sorting and degradation

The correct processing, quality control and turnover of cellular RNA molecules are critical to many aspects in the expression of genetic information. In eukaryotes, two major pathways of mRNA decay exist and both pathways are initiated by poly(A) shortening of the mRNA. In the 5' to 3' pathway, this is followed by decapping which then permits the 5' to 3' exonucleolytic degradation of transcripts. In the 3' to 5' pathway, the exosome, a large multisubunit complex, plays a key role. The exosome exists in archaeal cells, too. In bacteria, endoribonuclease E, a key enzyme involved in RNA decay and processing, organizes a protein complex called degradosome. RNase E or R interacts with the phosphate-dependent exoribonuclease polynucleotide phosphorylase, DEAD-box helicases, and additional factors in the RNA-degrading complex.

## Genes
SL003B_4157: Hydrolase, NUDIX family, putative [K08311; EC 3.6.1.-]
rne (SL003B_2049): Ribonuclease E [K08300; EC 3.1.26.12]
eno (SL003B_2232): Enolase [K01689; EC 4.2.1.11]
SL003B_4298: Polyribonucleotide nucleotidyltransferase [K00962; EC 2.7.7.8]
rhlE2 (SL003B_3350): ATP-dependent RNA helicase protein [K11927; EC 5.6.2.7]
rnr (SL003B_1845): Exoribonuclease protein [K12573; EC 3.1.13.1]
deaD (SL003B_3230): DEAD/DEAH box helicase domain-containing protein [K05592; EC 5.6.2.7]
SL003B_4245: Probable atp-dependent dna helicase protein [K03654; EC 5.6.2.4]
rho (SL003B_0074): Probable transcription termination factor Rho protein [K03628]
SL003B_2084: RNA-metabolising metallo-beta-lactamase family [K12574; EC 3.1.-.-]
dnaK (SL003B_4327): Chaperone protein dnaK [K04043]
SL003B_3455: 60 kDa chaperonin [K04077; EC 5.6.1.7]
hfq (SL003B_2299): Uncharacterized host factor I protein [K03666]
SL003B_2380: Polyphosphate kinase [K00937; EC 2.7.4.1]
SL003B_0387: Polyphosphate kinase 2 superfamily [K22468; EC 2.7.4.34]
SL003B_1511: Polyphosphate kinase 2 family [K22468; EC 2.7.4.34]
papS (SL003B_1164): tRNA nucleotidyltransferase/poly(A) polymerase family protein [K00970; EC 2.7.7.19]
